A KEGG organism pathway
Organism: Sellimonas intestinalis (Prokaryotes > Bacteria > Clostridia > Sellimonas)
Projected from a reference pathway through KEGG orthologs, so not all of it need apply to this organism.

Genes
K5I26_07865: amino acid racemase [K01779; EC 5.1.1.13]

Name of this pathway: Nonribosomal peptide structures - Sellimonas intestinalis
KEGG pathway sint01054
Class: Metabolism > Metabolism of terpenoids and polyketides
